3,6-anhydro-alpha-L-galactopyranose degradation in Laminaria digitata
Subsystem of phaeogem Laminaria digitata MALE, a genome-scale metabolic model of Laminaria digitata. It holds 3 reactions and 3 genes.

- 2-dehydro-3-deoxy-D-gluconate + NAD+ <-> 3-deoxy-D-glycero-2,5-hexodiulosonate + NADH + H+ in the cytosol. 2-Dehydro-3-deoxy-D-gluconate:NAD+ 5-oxidoreductase, encoded by L_digitata_M_contig131056_1_1.
- 2-dehydro-3-deoxy-D-gluconate + ATP -> H+ + 2-dehydro-3-deoxy-D-gluconate 6-phosphate + ADP in the cytosol. ATP:2-dehydro-3-deoxy-D-gluconate 6-phosphotransferase, encoded by L_digitata_M_contig126131_1_1.
- 2-dehydro-3-deoxy-D-gluconate 6-phosphate -> D-glyceraldehyde 3-phosphate + pyruvate in the cytosol. 2-dehydro-3-deoxy-D-gluconate-6-phosphate, encoded by L_digitata_M_contig126376_1_1.